Cell wall organisation > hemicellulose > xyloglucan > biosynthesis > galacturonosyltransferase (XUT1)
Dioscorea dumetorum, MapMan bin assignment (PLAZA 5.0)

Identifier: 21.2.1.1.5
Parent bin: Cell wall organisation > hemicellulose > xyloglucan > biosynthesis

Genes assigned to this bin (2):
- DDU422G0014
- DDU681G0066
